chlorophyll a degradation II

Organism: Brassica rapa FPsc
Source: Brapa_fpscCyc enzyme list, placed on PMN pathways by enzyme name (computationally predicted pathway/genome database)

Reaction steps:
1. chlorophyll a + 3 H+ => pheophytin a + Mg2+ (EC 4.99.1.10; RXN-8378)
   enzyme: magnesium dechelatase, encoded by Brara.J00674, Brara.H01133, Brara.A02570, Brara.C04643, Brara.A01293
2. pheophytin a + H2O => pheophorbide a + phytol + 2 H+ (EC 3.1.1.14; RXN-8357)
   enzyme: Chlorophyllase, encoded by Brara.F01393, Brara.I01801, Brara.B02762
   enzyme: pheophytinase a, encoded by Brara.K01402, Brara.G01437, Brara.B00521, Brara.C00583, Brara.J01609, Brara.A00226
3. pheophorbide a + dioxygen + 2 reduced ferredoxin [iron-sulfur] cluster + 2 H+ => epoxypheophorbide a + H2O + 2 oxidized ferredoxin [iron-sulfur] cluster (RXN-17252)
   enzyme: pheophorbide a oxygenase, encoded by Brara.C02464, Brara.A02341, Brara.A01558
4. epoxypheophorbide a + H2O => red chlorophyll catabolite (RXN-17253; spontaneous)
5. red chlorophyll catabolite + 2 reduced ferredoxin [iron-sulfur] cluster + 2 H+ => primary fluorescent chlorophyll catabolite + 2 oxidized ferredoxin [iron-sulfur] cluster (EC 1.3.7.12; RXN-7741)
   enzyme: red chlorophyll catabolite reductase, encoded by Brara.A00166

Genes (18): Brara.J00674, Brara.H01133, Brara.A02570, Brara.C04643, Brara.A01293, Brara.F01393, Brara.K01402, Brara.I01801, Brara.G01437, Brara.B00521, Brara.C00583, Brara.B02762, Brara.J01609, Brara.A00226, Brara.C02464, Brara.A02341, Brara.A01558, Brara.A00166

Identifier: PWY-6927
Pathway class: Chlorophyll a Degradation
Linked pathways: chlorophyll a -> chlorophyll cycle
Evidence in the reference record: computational

Summary (from the reference record of this pathway):
General Background Chlorophyll degradation, corresponding to the loss of green color, is an integral part of leaf senescence and fruit ripening [PMID 16113212, 15012204, 10767575, 12675736]. Chlorophyll degradation may follow one of two routes, likely depending on the physiogical context in which it occurs. This pathway, chlorophyll a degradation II, begins in the chloroplast and may be the primary route for chlorophyll degradation in senescing leaves in Arabidopsis thaliana col and other species, such as broccoli (Brassica oleracea) [PMID 19304936, 20727617]. Meanwhile, the chlorophyll a degradation I pathway may be cytosolic and may operate during fruit senescence and in response to pathogens and wounding [PMID 15598807, 18633118]. Both of these pathways appear to lead to the production of a colourless, blue-fluorescing intermediate (primary fluorescent chlorophyll catabolite or pFCC) via the formation of a red chlorophyll catabolite (RCC). Following export of pFCC from the chloroplast, the final steps of chlorophyll catabolism are species-specific and involve a diversity of modifications of pFCC before the catabolites are finally stored in the vacuole in the form of a nonfluorescent chlorophyll catabolite, or NCCs [PMID 15012204, 16448336]. NCCs share a common tetrapyrrolic skeleton with an oxygenolytically opened porphyrin macrocycle, with peripheral, species-specific modification at several side chains within different NCCs. The final conversion of modified FCCs to NCCs is a non-enzymatic reaction catalyzed by the acidic vacuolar pH. About This Pathway In this route of chlorophyll degradation, the magnesium is removed from chlorophyll a prior to the dephytylation step. The first enzyme in this pathway has not been discovered to date, but the pheophyinase (PPH) enzyme catalyzing the second reaction in Arabidopsis thaliana col has been identified and characterized [PMID 19304936]. Evidence for this alternative route was collected after it was observed that the two chlorophyllases that catalyze the first step of the chlorophyll a degradation I variant pathway are not required for chlorophyll breakdown during leaf senescence in Arabidopsis thaliana col [PMID 17996203]. It was also noted that PPH transcript levels are upregulated in senescing Arabidopsis leaves [PMID 19304936]. The next two steps, which are shared by both variant pathways, are decisive in the loss of green colour. The ring-opening of, and production of the first identifiable colourless product pFCC from pheophorbide a requires two proteins from gerontoplasts membranes and stroma. Opening of the ring through oxygenolysis of pheophorbide a is catalyzed by the membrane-localized, nonheme iron-containing monooxygenase, pheophorbide a oxygenase (PaO) which yields red bilin RCC. This compound is channeled to RCCR which further reduces it to form pFCC. Both enzymes use reduced ferredoxin as immediate electron donor [PMID 15012204].
